Pathway: Pyruvate metabolism - Nocardioides sp. JS614
KEGG pathway nca00620
Organism: Nocardioides sp. JS614 (Prokaryotes > Bacteria > Actinomycetota > Nocardioides)
Projected from a reference pathway through KEGG orthologs, so not all of it need apply to this organism.
Class: Metabolism > Carbohydrate metabolism

Pyruvate oxidation, pyruvate => acetyl-CoA (module M00307, complete in this genome)
1. Pyruvate + Thiamin diphosphate => 2-(alpha-Hydroxyethyl)thiamine diphosphate. Pyruvate + Thiamin diphosphate <=> 2-(alpha-Hydroxyethyl)thiamine diphosphate + CO2 (R00014, EC 1.2.4.1). Catalysed by pyruvate dehydrogenase E1 component: Noca_4858, Noca_1993, Noca_2105.
2. 2-(alpha-Hydroxyethyl)thiamine diphosphate + Enzyme N6-(lipoyl)lysine <=> [Dihydrolipoyllysine-residue acetyltransferase] S-acetyldihydrolipoyllysine + Thiamin diphosphate (R03270, EC 1.2.4.1). Catalysed by pyruvate dehydrogenase E1 component: Noca_4858, Noca_1993, Noca_2105.
3. [Dihydrolipoyllysine-residue acetyltransferase] S-acetyldihydrolipoyllysine <=> Acetyl-CoA + Enzyme N6-(dihydrolipoyl)lysine. Acetyl-CoA + Enzyme N6-(dihydrolipoyl)lysine <=> CoA + [Dihydrolipoyllysine-residue acetyltransferase] S-acetyldihydrolipoyllysine (R02569, EC 2.3.1.12). Catalysed by pyruvate dehydrogenase E2 component (dihydrolipoyllysine-residue acetyltransferase): Noca_4453, Noca_2303.
  Alternative to steps 1-3: Pyruvate => Acetyl-CoA. Pyruvate + CoA + NAD+ <=> Acetyl-CoA + CO2 + NADH + H+ (R00209, EC 1.2.1.104). Catalysed by pyruvate dehydrogenase E1 component: Noca_4858, Noca_1993, Noca_2105; dihydrolipoyl dehydrogenase: Noca_3518, Noca_2304; pyruvate dehydrogenase E2 component (dihydrolipoyllysine-residue acetyltransferase): Noca_4453, Noca_2303. Alternatively: 2 Reduced ferredoxin + Acetyl-CoA + CO2 + 2 H+ <=> 2 Oxidized ferredoxin + Pyruvate + CoA (R01196, EC 1.2.7.1, 1.2.7.11). Catalysed by pyruvate ferredoxin oxidoreductase alpha subunit: Noca_2360; pyruvate ferredoxin oxidoreductase beta subunit: Noca_2359; pyruvate ferredoxin oxidoreductase gamma subunit: Noca_2361; 2-oxoglutarate/2-oxoacid ferredoxin oxidoreductase subunit alpha: Noca_0537; 2-oxoglutarate/2-oxoacid ferredoxin oxidoreductase subunit beta: Noca_0536.
4. Enzyme N6-(dihydrolipoyl)lysine <=> Enzyme N6-(lipoyl)lysine. Enzyme N6-(dihydrolipoyl)lysine + NAD+ <=> Enzyme N6-(lipoyl)lysine + NADH + H+ (R07618, EC 1.8.1.4). Catalysed by dihydrolipoyl dehydrogenase: Noca_3518, Noca_2304.

Phosphate acetyltransferase-acetate kinase pathway, acetyl-CoA => acetate (module M00579, complete in this genome)
1. Acetyl-CoA <=> Acetyl phosphate. Acetyl-CoA + Orthophosphate <=> CoA + Acetyl phosphate (R00230, EC 2.3.1.8). Catalysed by phosphate acetyltransferase: Noca_2954.
2. Acetyl phosphate <=> Acetate. ATP + Acetate <=> ADP + Acetyl phosphate (R00315, EC 2.7.2.1). Catalysed by acetate kinase: Noca_2953.

Further reactions
  Pyruvate <=> Phosphoenolpyruvate. ATP + Pyruvate + Orthophosphate <=> AMP + Phosphoenolpyruvate + Diphosphate (R00206, EC 2.7.9.1). Catalysed by pyruvate, orthophosphate dikinase: Noca_0987.
  Oxaloacetate <=> (S)-Malate. (S)-Malate + NAD+ <=> Oxaloacetate + NADH + H+ (R00342, EC 1.1.1.37). Catalysed by malate dehydrogenase: Noca_3578.
  Pyruvate <=> Phosphoenolpyruvate. ATP + Pyruvate + H2O <=> AMP + Phosphoenolpyruvate + Orthophosphate (R00199, EC 2.7.9.2). Catalysed by pyruvate, water dikinase: Noca_1185, Noca_1184.
  Phosphoenolpyruvate => Pyruvate. ATP + Pyruvate <=> ADP + Phosphoenolpyruvate (R00200, EC 2.7.1.40). Catalysed by pyruvate kinase: Noca_3020.
  Acetyl phosphate => Acetate. Acetyl phosphate + H2O <=> Acetate + Orthophosphate (R00317, EC 3.6.1.7). Catalysed by acylphosphatase: Noca_4339.
  Acetate <=> Acetyl-CoA. ATP + Acetate + CoA <=> ADP + Acetyl-CoA + Orthophosphate (R00229, EC 6.2.1.13). Catalysed by acetate---CoA ligase (ADP-forming): Noca_4811, Noca_4844.
  Acetate <=> Acetyl adenylate. ATP + Acetate <=> Diphosphate + Acetyl adenylate (R00316, EC 6.2.1.1). Catalysed by acetyl-CoA synthetase: Noca_0860, Noca_0346.
  Acetyl adenylate <=> Acetyl-CoA. Acetyl adenylate + CoA <=> AMP + Acetyl-CoA (R00236, EC 6.2.1.1). Catalysed by acetyl-CoA synthetase: Noca_0860, Noca_0346.
  Acetyl-CoA => Acetoacetyl-CoA. 2 Acetyl-CoA <=> CoA + Acetoacetyl-CoA (R00238, EC 2.3.1.9). Catalysed by acetyl-CoA C-acetyltransferase: Noca_1371, Noca_1797, Noca_1828, Noca_4142, Noca_2734, Noca_2740, Noca_2764, Noca_2847, Noca_4563.
  (S)-Malate <=> Pyruvate. (S)-Malate + NAD+ <=> Pyruvate + CO2 + NADH + H+ (R00214, EC 1.1.1.38). Catalysed by malate dehydrogenase (oxaloacetate-decarboxylating): Noca_0113, Noca_1727, Noca_2034.
  Pyruvate => Oxaloacetate. ATP + Pyruvate + HCO3- <=> ADP + Orthophosphate + Oxaloacetate (R00344, EC 6.4.1.1). Catalysed by pyruvate carboxylase: Noca_3513.
  Pyruvate => Acetate. Pyruvate + Ubiquinone + H2O <=> Acetate + Ubiquinol + CO2 (R03145, EC 1.2.5.1). Catalysed by pyruvate dehydrogenase (quinone): Noca_4175.
  Acetyl-CoA => Malonyl-CoA. ATP + Acetyl-CoA + HCO3- <=> ADP + Orthophosphate + Malonyl-CoA (R00742, EC 6.4.1.2). Catalysed by acetyl-CoA carboxylase biotin carboxyl carrier protein: Noca_4108, Noca_0185; acetyl-CoA/propionyl-CoA/long-chain acyl-CoA carboxylase, biotin carboxylase, biotin carboxyl carrier protein: Noca_3510, Noca_0148; acetyl-CoA/propionyl-CoA carboxylase carboxyl transferase subunit: Noca_1986.
  Acetyl-CoA => alpha-Isopropylmalate. alpha-Isopropylmalate + CoA <=> Acetyl-CoA + 3-Methyl-2-oxobutanoic acid + H2O (R01213, EC 2.3.3.13). Catalysed by 2-isopropylmalate synthase: Noca_1927, Noca_3364.
  Phosphoenolpyruvate => Pyruvate. Nucleoside triphosphate + Pyruvate <=> NDP + Phosphoenolpyruvate (R02320, EC 2.7.1.40). Catalysed by pyruvate kinase: Noca_3020.
  Oxaloacetate <=> Phosphoenolpyruvate. GTP + Oxaloacetate <=> GDP + Phosphoenolpyruvate + CO2 (R00431, EC 4.1.1.32). Catalysed by phosphoenolpyruvate carboxykinase (GTP): Noca_0190, Noca_4168, Noca_4472.
  Oxaloacetate <=> Phosphoenolpyruvate. ITP + Oxaloacetate <=> IDP + Phosphoenolpyruvate + CO2 (R00726, EC 4.1.1.32). Catalysed by phosphoenolpyruvate carboxykinase (GTP): Noca_0190, Noca_4168, Noca_4472.
  (S)-Malate <=> Fumarate. (S)-Malate <=> Fumarate + H2O (R01082, EC 4.2.1.2). Catalysed by fumarate hydratase, class I: Noca_1061; fumarate hydratase, class II: Noca_1059.
  (S)-Lactate => Pyruvate. (S)-Lactate + 2 Ferricytochrome c <=> Pyruvate + 2 Ferrocytochrome c + 2 H+ (R00196, EC 1.1.2.3). Catalysed by L-lactate dehydrogenase (cytochrome): Noca_0280.
  Acetaldehyde <=> Acetyl-CoA. Acetaldehyde + CoA + NAD+ <=> Acetyl-CoA + NADH + H+ (R00228, EC 1.2.1.10). Catalysed by acetaldehyde dehydrogenase: Noca_1650, Noca_2150.
  Acetaldehyde <=> Acetate. Acetaldehyde + NAD+ + H2O <=> Acetate + NADH + H+ (R00710, EC 1.2.1.3). Catalysed by aldehyde dehydrogenase (NAD+): Noca_3634, Noca_3529.
  Acetaldehyde <=> Acetate. Acetaldehyde + NADP+ + H2O <=> Acetate + NADPH + H+ (R00711, EC 1.2.1.-). Catalysed by aldehyde dehydrogenase: Noca_2092.
  Ethanol <=> Acetaldehyde. Ethanol + NAD+ <=> Acetaldehyde + NADH + H+ (R00754, EC 1.1.1.1). Catalysed by alcohol dehydrogenase, propanol-preferring: Noca_2363, Noca_3322.
  (R)-S-Lactoylglutathione => (R)-Lactate. (R)-S-Lactoylglutathione + H2O <=> Glutathione + (R)-Lactate (R01736, EC 3.1.2.6). Catalysed by hydroxyacylglutathione hydrolase: Noca_2396, Noca_2937.

Compounds on the reference map, across all species
Pyruvate; Acetyl-CoA; Acetate; Oxaloacetate; Succinate; Formate; Thiamin diphosphate; Phosphoenolpyruvate; Malonyl-CoA; Acetaldehyde; Fumarate; (S)-Malate; (S)-Lactate; Acetyl phosphate; (R)-Lactate; Acetoacetyl-CoA; (S)-Lactaldehyde; Ethanol; Methylglyoxal; (R)-Lactaldehyde; (R)-2-Hydroxybutane-1,2,4-tricarboxylate; (R)-2-Ethylmalate; alpha-Isopropylmalate; Acetylenedicarboxylate; (R)-S-Lactoylglutathione; 2-Hydroxyethylenedicarboxylate; 2-(alpha-Hydroxyethyl)thiamine diphosphate; Acetyl adenylate; 2-Propylmalate; Enzyme N6-(lipoyl)lysine; Enzyme N6-(dihydrolipoyl)lysine; [Dihydrolipoyllysine-residue acetyltransferase] S-acetyldihydrolipoyllysine

Modules complete in this genome
  Phosphate acetyltransferase-acetate kinase pathway, acetyl-CoA => acetate (M00579)
  Pyruvate oxidation, pyruvate => acetyl-CoA (M00307)

Related pathways
  Glycolysis / Gluconeogenesis; Citrate cycle (TCA cycle); Fatty acid biosynthesis; Alanine, aspartate and glutamate metabolism; Glycine, serine and threonine metabolism; Valine, leucine and isoleucine biosynthesis; Lysine biosynthesis; Glyoxylate and dicarboxylate metabolism; Propanoate metabolism; Butanoate metabolism; Nicotinate and nicotinamide metabolism
